A KEGG organism pathway
Organism: Cebus imitator (Panamanian white-faced capuchin) (Eukaryotes > Animals > Mammals > Primates)
Genes are placed on KEGG's reference pathway by orthology. The organism may not use every step.

Interactions and regulation (reference wiring, genes placed by orthology):
* SORBS1 binds FLOT1/FLOT2.
* RAPGEF1 binds CBL/CBLB.
* RAPGEF1 activates RHOQ.
* CRKL/CRK activates RHOQ.
* 108309452 [EXOC7] binds RHOQ.
* 108309452 [EXOC7] acts indirectly on SLC2A4.
* SLC2A4 is linked to D-Glucose (relation type not given).
* TRIP10 binds RHOQ.
* TRIP10 acts indirectly on SLC2A4.
* SOCS1 group (SOCS1, SOCS2, SOCS3, SOCS4) inhibits INSR by dephosphorylation.
* INSR activates SH2B2, CBL/CBLB, SHC1 group (SHC1, SHC2, SHC3, SHC4) and IRS1/IRS2/IRS4 by phosphorylation.
* SH2B2 activates and inhibits CBL/CBLB.
* IRS1/IRS2/IRS4 activates GRB2 and PIK3CD group (PIK3CD, PIK3CA, PIK3CB, PIK3R2, PIK3R1, PIK3R3).
* PIK3CD group activates PRKCZ/PRKCI, PDPK1 and the complex of RPTOR + MTOR via Phosphatidylinositol-3,4,5-trisphosphate.
* PRKCZ/PRKCI indirectly activates SLC2A4.
* PRKCZ/PRKCI acts indirectly on SREBF1.
* SREBF1 indirectly activates ACACA/ACACB, FASN, PKLR and HK2 group (HK2, HK3, HK1, HKDC1, GCK).
* PDPK1 activates AKT2/AKT1/AKT3 and RPS6KB2/RPS6KB1 by phosphorylation.
* PDPK1 activates PRKCZ/PRKCI by phosphorylation.
* AKT2/AKT1/AKT3 activates PDE3B and the complex of RPTOR + MTOR by phosphorylation.
* AKT2/AKT1/AKT3 inhibits FOXO1, GSK3B, BAD and TSC2 by phosphorylation.
* AKT2/AKT1/AKT3 acts indirectly on PPP1CA group (PPP1CA, PPP1CC, PPP1CB, PPP1R3C, PPP1R3D, PPP1R3A, PPP1R3B, PPP1R3E, PPP1R3F, 108297310 [PPP1C]) and SLC2A4.
* GSK3B inhibits GYS1/GYS2 by phosphorylation.
* GYS1/GYS2 activates Starch.
* FOXO1 dissociates from PPARGC1A.
* FOXO1 induces expression of G6PC1/G6PC3/G6PC2, FBP2/FBP1 and PCK1/PCK2.
* PPP1CA group inhibits PHKG2 group (PHKG2, PHKG1, CALM3, CALM2, CALML5, CALML3, CALML4, CALML6, PHKB, PHKA2, 108298313 [PHKA_B]) by dephosphorylation.
* PPP1CA group activates GYS1/GYS2 by dephosphorylation.
* PHKG2 group activates PYGL/PYGM/PYGB by phosphorylation.
* PYGL/PYGM/PYGB inhibits Starch.
* PDE3B inhibits 3',5'-Cyclic AMP.
* 3',5'-Cyclic AMP activates PRKACA group (PRKACA, PRKACB, PRKACG, PRKAR1A, PRKAR1B, PRKAR2A, PRKAR2B, 108284294 [PKA], 108309036 [PKA]).
* PRKACA group activates LIPE by phosphorylation.
* The complex of RPTOR + MTOR activates RPS6KB2/RPS6KB1 by phosphorylation.
* The complex of RPTOR + MTOR inhibits EIF4EBP1 by phosphorylation.
* EIF4EBP1 inhibits EIF4E1B/EIF4E/EIF4E2.
* RPS6KB2/RPS6KB1 activates RPS6 group (RPS6, 108282470 [RP-S6e], 108304333 [RP-S6e], 119472440 [RP-S6e]).
* GRB2 activates SOS2/SOS1.
* SOS2/SOS1 activates HRAS group (HRAS, KRAS, NRAS, 108289201 [NRAS]).
* HRAS group activates BRAF/RAF1/ARAF.
* BRAF/RAF1/ARAF activates MAP2K2/108282680 [MAP2K1] by phosphorylation.
* MAP2K2/108282680 [MAP2K1] activates MAPK1/MAPK3 by phosphorylation.
* MAPK1/MAPK3 activates MKNK2/MKNK1 and ELK1 by phosphorylation.
* MKNK2/MKNK1 activates EIF4E1B/EIF4E/EIF4E2 by phosphorylation.
* SHC1 group activates GRB2.
* PTPN1/108285145 [PTPN1] inhibits INSR and IRS1/IRS2/IRS4 by dephosphorylation.
* INPPL1 inhibits Phosphatidylinositol-3,4,5-trisphosphate.
* INPP5A inhibits Phosphatidylinositol-3,4,5-trisphosphate.
* PRKAA1 group (PRKAA1, PRKAA2, PRKAB1, PRKAB2, PRKAG2, PRKAG3, PRKAG1) inhibits ACACA/ACACB by phosphorylation.
* INS activates INSR.
* MAPK8/MAPK9/MAPK10 inhibits IRS1/IRS2/IRS4 by phosphorylation.
* IKBKB inhibits IRS1/IRS2/IRS4 by phosphorylation.
* PTPRF inhibits INSR and IRS1/IRS2/IRS4 by dephosphorylation.
* PTPRF acts indirectly on SHC1 group.
* The complex of TSC2 + TSC1 inhibits RHEB.
* RHEB activates the complex of RPTOR + MTOR.

Genes:
* PTPN1 (108281329): tyrosine-protein phosphatase non-receptor type 1 [K05696; EC 3.1.3.48]
* PRKAR1A (108281667): cAMP-dependent protein kinase type I-alpha regulatory subunit [K04739]
* PRKACA (108281936): cAMP-dependent protein kinase catalytic subunit alpha isoform X1 [K04345; EC 2.7.11.11]
* PPP1R3C (108282319): protein phosphatase 1 regulatory subunit 3C [K07189]
* 108282470: small subunit ribosomal protein S6e [K02991]
* 108282680: dual specificity mitogen-activated protein kinase kinase 1-like [K04368; EC 2.7.12.2]
* RAPGEF1 (108282973): rap guanine nucleotide exchange factor 1 isoform X1 [K06277]
* BRAF (108283419): serine/threonine-protein kinase B-raf isoform X1 [K04365; EC 2.7.11.1]
* PRKACB (108283458): cAMP-dependent protein kinase catalytic subunit beta isoform X1 [K04345; EC 2.7.11.11]
* CALM3 (108283821): calmodulin-3 [K02183]
* GYS1 (108283908): glycogen [starch] synthase, muscle isoform X1 [K00693; EC 2.4.1.11]
* RPS6 (108284011): 40S ribosomal protein S6 [K02991]
* 108284294: LOW QUALITY PROTEIN: cAMP-dependent protein kinase catalytic subunit gamma-like [K04345; EC 2.7.11.11]
* PIK3R2 (108284538): phosphatidylinositol 3-kinase regulatory subunit beta [K02649]
* RAF1 (108284634): RAF proto-oncogene serine/threonine-protein kinase isoform X1 [K04366; EC 2.7.11.1]
* IRS2 (108284872): insulin receptor substrate 2 [K07187]
* PRKCI (108284994): protein kinase C iota type [K06069; EC 2.7.11.13]
* 108285145: tyrosine-protein phosphatase non-receptor type 1 [K05696; EC 3.1.3.48]
* MTOR (108285700): serine/threonine-protein kinase mTOR [K07203; EC 2.7.11.1]
* LIPE (108285729): hormone-sensitive lipase [K07188; EC 3.1.1.79]
* AKT2 (108285792): RAC-beta serine/threonine-protein kinase isoform X1 [K04456; EC 2.7.11.1]
* PPP1R3D (108285933): protein phosphatase 1 regulatory subunit 3D [K07189]
* PIK3CD (108286022): phosphatidylinositol 4,5-bisphosphate 3-kinase catalytic subunit delta isoform isoform X1 [K00922; EC 2.7.1.153]
* MAPK8 (108286678): mitogen-activated protein kinase 8 isoform X1 [K04440; EC 2.7.11.24]
* AKT1 (108287186): RAC-alpha serine/threonine-protein kinase [K04456; EC 2.7.11.1]
* PIK3CA (108287732): phosphatidylinositol 4,5-bisphosphate 3-kinase catalytic subunit alpha isoform [K00922; EC 2.7.1.153]
* SOS2 (108287976): son of sevenless homolog 2 isoform X1 [K03099]
* PYGL (108287993): glycogen phosphorylase, liver form isoform X2 [K00688; EC 2.4.1.1]
* MAP2K2 (108288453): dual specificity mitogen-activated protein kinase kinase 2 [K04369; EC 2.7.12.2]
* INS (108288726): insulin [K04526]
* HRAS (108288791): GTPase HRas isoform X1 [K02833]
* PRKAR1B (108289006): cAMP-dependent protein kinase type I-beta regulatory subunit [K04739]
* 108289201: GTPase NRas-like [K07828]
* HK2 (108289332): hexokinase-2 [K00844; EC 2.7.1.1]
* G6PC1 (108289795): glucose-6-phosphatase isoform X1 [K01084; EC 3.1.3.9]
* PPARGC1A (108290096): peroxisome proliferator-activated receptor gamma coactivator 1-alpha isoform X1 [K07202]
* PRKAR2A (108290370): cAMP-dependent protein kinase type II-alpha regulatory subunit [K04739]
* PRKAB1 (108290415): 5'-AMP-activated protein kinase subunit beta-1 [K07199]
* FLOT1 (108290593): flotillin-1 isoform X1 [K07192]
* TSC2 (108290925): tuberin isoform X1 [K07207]
* PDPK1 (108291018): 3-phosphoinositide-dependent protein kinase 1 isoform X1 [K06276; EC 2.7.11.1]
* RHOQ (108292088): rho-related GTP-binding protein RhoQ isoform X1 [K07194]
* CALM2 (108292098): calmodulin-2 isoform X1 [K02183]
* HK3 (108292142): hexokinase-3 isoform X1 [K00844; EC 2.7.1.1]
* EIF4E1B (108292177): eukaryotic translation initiation factor 4E type 1B [K03259]
* CALML5 (108292329): calmodulin-like protein 5 [K02183]
* CALML3 (108292331): calmodulin-like protein 3 [K02183]
* SHC1 (108292463): SHC-transforming protein 1 isoform X1 [K06279]
* GSK3B (108292532): glycogen synthase kinase-3 beta isoform X1 [K03083; EC 2.7.11.26]
* INPP5A (108292591): inositol polyphosphate-5-phosphatase A [K01106; EC 3.1.3.56]
* CALML4 (108292617): LOW QUALITY PROTEIN: calmodulin-like protein 4 [K02183]
* PPP1R3F (108293045): protein phosphatase 1 regulatory subunit 3F isoform X1 [K17453]
* MKNK2 (108293175): MAP kinase-interacting serine/threonine-protein kinase 2 isoform X1 [K04372; EC 2.7.11.1]
* SREBF1 (108293463): sterol regulatory element-binding protein 1 isoform X1 [K07197]
* PRKAB2 (108293690): 5'-AMP-activated protein kinase subunit beta-2 isoform X1 [K07199]
* SOS1 (108293763): son of sevenless homolog 1 [K03099]
* GCK (108293813): hexokinase-4 isoform X1 [K12407; EC 2.7.1.2]
* PHKG2 (108293880): phosphorylase b kinase gamma catalytic chain, liver/testis isoform isoform X1 [K00871; EC 2.7.11.19]
* SOCS4 (108294062): suppressor of cytokine signaling 4 [K04697]
* G6PC3 (108294299): glucose-6-phosphatase 3 isoform X1 [K01084; EC 3.1.3.9]
* EIF4E (108294345): eukaryotic translation initiation factor 4E [K03259]
* PHKG1 (108294481): phosphorylase b kinase gamma catalytic chain, skeletal muscle/heart isoform [K00871; EC 2.7.11.19]
* EIF4E2 (108294625): eukaryotic translation initiation factor 4E type 2 isoform X1 [K03259]
* MAPK9 (108295228): mitogen-activated protein kinase 9 isoform X2 [K04440; EC 2.7.11.24]
* TSC1 (108295422): hamartin [K07206]
* PIK3R1 (108295514): phosphatidylinositol 3-kinase regulatory subunit alpha isoform X1 [K02649]
* ARAF (108295532): serine/threonine-protein kinase A-Raf isoform X1 [K08845; EC 2.7.11.1]
* ELK1 (108295535): ETS domain-containing protein Elk-1 [K04375]
* SORBS1 (108295714): sorbin and SH3 domain-containing protein 1 [K06086]
* MAPK1 (108296197): mitogen-activated protein kinase 1 [K04371; EC 2.7.11.24]
* CRKL (108296215): crk-like protein [K04438]
* MAPK3 (108296669): mitogen-activated protein kinase 3 [K04371; EC 2.7.11.24]
* PHKB (108296852): phosphorylase b kinase regulatory subunit beta isoform X1 [K07190]
* G6PC2 (108297042): glucose-6-phosphatase 2 isoform X1 [K01084; EC 3.1.3.9]
* PKLR (108297158): pyruvate kinase PKLR [K12406; EC 2.7.1.40]
* 108297310: LOW QUALITY PROTEIN: serine/threonine-protein phosphatase PP1-gamma catalytic subunit-like [K06269; EC 3.1.3.16]
* PRKAG2 (108297422): 5'-AMP-activated protein kinase subunit gamma-2 isoform X1 [K07200]
* RHEB (108297459): GTP-binding protein Rheb [K07208]
* SHC2 (108297501): SHC-transforming protein 2 [K17447]
* 108298313: phosphorylase kinase alpha/beta subunit [K07190]
* GYS2 (108300247): glycogen [starch] synthase, liver isoform X1 [K00693; EC 2.4.1.11]
* KRAS (108300272): GTPase KRas isoform X2 [K07827]
* CBL (108300640): E3 ubiquitin-protein ligase CBL isoform X2 [K04707; EC 2.3.2.27]
* PIK3CB (108300786): phosphatidylinositol 4,5-bisphosphate 3-kinase catalytic subunit beta isoform isoform X1 [K00922; EC 2.7.1.153]
* NRAS (108301162): GTPase NRas isoform X2 [K07828]
* RPTOR (108301563): regulatory-associated protein of mTOR [K07204]
* FASN (108301630): fatty acid synthase isoform X1 [K00665; EC 2.3.1.85]
* SOCS3 (108301748): suppressor of cytokine signaling 3 [K04696]
* PDE3B (108302166): cGMP-inhibited 3',5'-cyclic phosphodiesterase B isoform X1 [K13296; EC 3.1.4.17]
* INSR (108304133): insulin receptor [K04527; EC 2.7.10.1]
* TRIP10 (108304215): cdc42-interacting protein 4 isoform X1 [K07196]
* SHC3 (108304324): SHC-transforming protein 3 isoform X1 [K17448]
* 108304333: small subunit ribosomal protein S6e [K02991]
* IRS1 (108304802): insulin receptor substrate 1 [K16172]
* CBLB (108305841): E3 ubiquitin-protein ligase CBL-B isoform X1 [K22517; EC 2.3.2.27]
* SLC2A4 (108306596): solute carrier family 2, facilitated glucose transporter member 4 isoform X1 [K07191]
* AKT3 (108306856): RAC-gamma serine/threonine-protein kinase isoform X1 [K04456; EC 2.7.11.1]
* INPPL1 (108307534): phosphatidylinositol 3,4,5-trisphosphate 5-phosphatase 2 isoform X1 [K15909; EC 3.1.3.86]
* PRKAA1 (108307684): 5'-AMP-activated protein kinase catalytic subunit alpha-1 isoform X1 [K07198; EC 2.7.11.31]
* SH2B2 (108307945): SH2B adapter protein 2 isoform X1 [K07193]
* PPP1R3A (108308973): protein phosphatase 1 regulatory subunit 3A [K07189]
* 108309036: LOW QUALITY PROTEIN: cAMP-dependent protein kinase catalytic subunit gamma-like [K04345; EC 2.7.11.11]
* PRKAG3 (108309073): 5'-AMP-activated protein kinase subunit gamma-3 [K07200]
* PPP1R3B (108309395): protein phosphatase 1 regulatory subunit 3B [K07189]
* GRB2 (108309416): growth factor receptor-bound protein 2 [K04364]
* 108309452: exocyst complex component 7 [K07195]
* EIF4EBP1 (108309889): eukaryotic translation initiation factor 4E-binding protein 1 [K07205]
* PCK1 (108309953): phosphoenolpyruvate carboxykinase, cytosolic [GTP] [K01596; EC 4.1.1.32]
* PYGM (108310281): glycogen phosphorylase, muscle form [K00688; EC 2.4.1.1]
* BAD (108310302): bcl2-associated agonist of cell death isoform X1 [K02158]
* RPS6KB2 (108310354): ribosomal protein S6 kinase beta-2 [K04688; EC 2.7.11.1]
* PPP1CA (108310362): serine/threonine-protein phosphatase PP1-alpha catalytic subunit [K06269; EC 3.1.3.16]
* RPS6KB1 (108312078): ribosomal protein S6 kinase beta-1 isoform X1 [K04688; EC 2.7.11.1]
* ACACA (108312111): acetyl-CoA carboxylase 1 isoform X1 [K11262; EC 6.4.1.2, 6.3.4.14, 2.1.3.15]
* SOCS1 (108312172): suppressor of cytokine signaling 1 [K04694]
* PHKA2 (108312632): phosphorylase b kinase regulatory subunit alpha, liver isoform [K07190]
* PIK3R3 (108312772): phosphatidylinositol 3-kinase regulatory subunit gamma isoform X1 [K02649]
* MKNK1 (108312786): MAP kinase-interacting serine/threonine-protein kinase 1 isoform X1 [K04372; EC 2.7.11.1]
* PYGB (108313136): glycogen phosphorylase, brain form [K00688; EC 2.4.1.1]
* ACACB (108313154): acetyl-CoA carboxylase 2 isoform X1 [K01946; EC 6.4.1.2, 6.3.4.14, 2.1.3.15]
* CRK (108313339): adapter molecule crk isoform X1 [K04438]
* PTPRF (108313350): receptor-type tyrosine-protein phosphatase F isoform X1 [K05695; EC 3.1.3.48]
* FLOT2 (108313661): flotillin-2 isoform X2 [K07192]
* PPP1CC (108313709): serine/threonine-protein phosphatase PP1-gamma catalytic subunit [K06269; EC 3.1.3.16]
* FOXO1 (108313887): forkhead box protein O1 [K07201]
* PRKCZ (108313954): protein kinase C zeta type isoform X1 [K18952; EC 2.7.11.13]
* CALML6 (108314009): calmodulin-like protein 6 [K02183]
* PRKACG (108314512): LOW QUALITY PROTEIN: cAMP-dependent protein kinase catalytic subunit gamma [K04345; EC 2.7.11.11]
* PRKAA2 (108314880): 5'-AMP-activated protein kinase catalytic subunit alpha-2 [K07198; EC 2.7.11.31]
* PPP1R3E (108315277): protein phosphatase 1 regulatory subunit 3E [K07189]
* PCK2 (108315364): phosphoenolpyruvate carboxykinase [GTP], mitochondrial isoform X1 [K01596; EC 4.1.1.32]
* SHC4 (108315604): SHC-transforming protein 4 [K17449]
* MAPK10 (108315696): mitogen-activated protein kinase 10 isoform X1 [K04440; EC 2.7.11.24]
* PPP1CB (108315960): serine/threonine-protein phosphatase PP1-beta catalytic subunit [K06269; EC 3.1.3.16]
* PRKAG1 (108316036): 5'-AMP-activated protein kinase subunit gamma-1 [K07200]
* IKBKB (108316185): inhibitor of nuclear factor kappa-B kinase subunit beta isoform X1 [K07209; EC 2.7.11.10]
* IRS4 (108316556): insulin receptor substrate 4 [K17446]
* PRKAR2B (108316804): cAMP-dependent protein kinase type II-beta regulatory subunit [K04739]
* FBP2 (108317038): fructose-1,6-bisphosphatase isozyme 2 [K03841; EC 3.1.3.11]
* FBP1 (108317039): fructose-1,6-bisphosphatase 1 [K03841; EC 3.1.3.11]
* SOCS2 (108317927): suppressor of cytokine signaling 2 [K04695]
* HK1 (108318125): hexokinase-1 [K00844; EC 2.7.1.1]
* HKDC1 (108318126): hexokinase HKDC1 isoform X1 [K00844; EC 2.7.1.1]
* 119472440: small subunit ribosomal protein S6e [K02991]

Compounds on the reference map, across all species:
D-Glucose; Starch; 3',5'-Cyclic AMP; Phosphatidylinositol-3,4,5-trisphosphate

This pathway is Insulin signaling pathway - Cebus imitator (Panamanian white-faced capuchin).
KEGG pathway cimi04910
Class: Organismal Systems > Endocrine system

Insulin binding to its receptor results in the tyrosine phosphorylation of insulin receptor substrates (IRS) by the insulin receptor tyrosine kinase (INSR). This allows association of IRSs with the regulatory subunit of phosphoinositide 3-kinase (PI3K). PI3K activates 3-phosphoinositide-dependent protein kinase 1 (PDK1), which activates Akt, a serine kinase. Akt in turn deactivates glycogen synthase kinase 3 (GSK-3), leading to activation of glycogen synthase (GYS) and thus glycogen synthesis. Activation of Akt also results in the translocation of GLUT4 vesicles from their intracellular pool to the plasma membrane, where they allow uptake of glucose into the cell. Akt also leads to mTOR-mediated activation of protein synthesis by eIF4 and p70S6K. The translocation of GLUT4 protein is also elicited through the CAP/Cbl/TC10 pathway, once Cbl is phosphorylated by INSR. Other signal transduction proteins interact with IRS including GRB2. GRB2 is part of the cascade including SOS, RAS, RAF and MEK that leads to activation of mitogen-activated protein kinase (MAPK) and mitogenic responses in the form of gene transcription. SHC is another substrate of INSR. When tyrosine phosphorylated, SHC associates with GRB2 and can thus activate the RAS/MAPK pathway independently of IRS-1.

Related pathways:
* Glycolysis / Gluconeogenesis; Fatty acid biosynthesis; Starch and sucrose metabolism; MAPK signaling pathway; Phosphatidylinositol signaling system; Apoptosis
